Organism: Jatropha curcas
Source: PlantRegMap
Method: promoter scan with the factor's binding motif, no further support

Genes with the motif in their promoter (775):
Jcr4S00001.100, Jcr4S00001.270, Jcr4S00002.290, Jcr4S00003.70, Jcr4S00004.210, Jcr4S00005.180, Jcr4S00008.190, Jcr4S00009.210, Jcr4S00009.50, Jcr4S00022.280, Jcr4S00025.210, Jcr4S00033.180, Jcr4S00033.280, Jcr4S00036.10, Jcr4S00037.180, Jcr4S00037.240, Jcr4S00038.140, Jcr4S00049.90, Jcr4S00053.120, Jcr4S00057.90, Jcr4S00059.170, Jcr4S00063.100, Jcr4S00075.20, Jcr4S00109.40, Jcr4S00110.110,
Jcr4S00112.210, Jcr4S00113.40, Jcr4S00116.10, Jcr4S00135.40, Jcr4S00137.130, Jcr4S00146.10, Jcr4S00146.90, Jcr4S00151.130, Jcr4S00154.80, Jcr4S00155.100, Jcr4S00160.110, Jcr4S00162.90, Jcr4S00167.60, Jcr4S00168.100, Jcr4S00170.40, Jcr4S00177.10, Jcr4S00183.20, Jcr4S00192.50, Jcr4S00199.40, Jcr4S00217.60, Jcr4S00223.60, Jcr4S00227.130, Jcr4S00229.70, Jcr4S00235.70, Jcr4S00240.270,
Jcr4S00241.140, Jcr4S00242.30, Jcr4S00253.70, Jcr4S00254.30, Jcr4S00258.30, Jcr4S00264.50, Jcr4S00266.110, Jcr4S00290.120, Jcr4S00296.80, Jcr4S00320.60, Jcr4S00365.60, Jcr4S00366.40, Jcr4S00377.40, Jcr4S00379.130, Jcr4S00387.90, Jcr4S00391.10, Jcr4S00392.10, Jcr4S00410.40, Jcr4S00412.70, Jcr4S00412.80, Jcr4S00414.30, Jcr4S00415.40, Jcr4S00421.30, Jcr4S00433.150, Jcr4S00433.60,
Jcr4S00445.20, Jcr4S00456.160, Jcr4S00482.20, Jcr4S00484.10, Jcr4S00504.160, Jcr4S00524.50, Jcr4S00539.40, Jcr4S00540.30, Jcr4S00541.70, Jcr4S00571.10, Jcr4S00577.30, Jcr4S00586.40, Jcr4S00590.70, Jcr4S00590.80, Jcr4S00633.60, Jcr4S00641.30, Jcr4S00647.110, Jcr4S00656.70, Jcr4S00656.80, Jcr4S00667.60, Jcr4S00670.60, Jcr4S00677.30, Jcr4S00696.20, Jcr4S00716.20, Jcr4S00730.20,
Jcr4S00732.80, Jcr4S00736.100, Jcr4S00738.40, Jcr4S00738.50, Jcr4S00761.20, Jcr4S00769.100, Jcr4S00769.20, Jcr4S00783.50, Jcr4S00784.110, Jcr4S00788.60, Jcr4S00811.70, Jcr4S00816.90, Jcr4S00818.100, Jcr4S00832.30, Jcr4S00835.20, Jcr4S00841.90, Jcr4S00845.70, Jcr4S00851.80, Jcr4S00874.40, Jcr4S00917.20, Jcr4S00918.10, Jcr4S00918.30, Jcr4S00922.60, Jcr4S00951.70, Jcr4S00957.20,
Jcr4S01015.50, Jcr4S01051.20, Jcr4S01092.40, Jcr4S01096.20, Jcr4S01101.30, Jcr4S01111.40, Jcr4S01118.30, Jcr4S01130.20, Jcr4S01156.60, Jcr4S01156.70, Jcr4S01195.110, Jcr4S01195.90, Jcr4S01199.30, Jcr4S01221.120, Jcr4S01233.30, Jcr4S01233.40, Jcr4S01254.30, Jcr4S01257.10, Jcr4S01269.80, Jcr4S01313.10, Jcr4S01337.30, Jcr4S01404.20, Jcr4S01415.10, Jcr4S01416.120, Jcr4S01456.30,
Jcr4S01480.50, Jcr4S01504.30, Jcr4S01505.50, Jcr4S01523.10, Jcr4S01523.60, Jcr4S01541.30, Jcr4S01541.40, Jcr4S01553.10, Jcr4S01563.30, Jcr4S01584.30, Jcr4S01610.40, Jcr4S01616.50, Jcr4S01630.40, Jcr4S01647.20, Jcr4S01651.40, Jcr4S01664.60, Jcr4S01682.20, Jcr4S01690.30, Jcr4S01741.30, Jcr4S01751.10, Jcr4S01764.50, Jcr4S01777.20, Jcr4S01780.10, Jcr4S01818.30, Jcr4S01824.30,
Jcr4S01833.20, Jcr4S01839.10, Jcr4S01839.30, Jcr4S01863.30, Jcr4S01866.70, Jcr4S01870.50, Jcr4S01879.40, Jcr4S01949.30, Jcr4S01992.40, Jcr4S02051.10, Jcr4S02074.40, Jcr4S02084.40, Jcr4S02095.20, Jcr4S02141.30, Jcr4S02145.70, Jcr4S02146.20, Jcr4S02183.30, Jcr4S02200.30, Jcr4S02228.10, Jcr4S02239.20, Jcr4S02268.20, Jcr4S02268.30, Jcr4S02351.20, Jcr4S02357.60, Jcr4S02382.10,
Jcr4S02398.10, Jcr4S02463.50, Jcr4S02465.20, Jcr4S02516.40, Jcr4S02527.20, Jcr4S02542.70, Jcr4S02545.40, Jcr4S02564.10, Jcr4S02569.20, Jcr4S02593.80, Jcr4S02615.40, Jcr4S02624.10, Jcr4S02691.20, Jcr4S02701.20, Jcr4S02722.30, Jcr4S02734.80, Jcr4S02761.30, Jcr4S02776.10, Jcr4S02777.70, Jcr4S02781.20, Jcr4S02828.20, Jcr4S02834.30, Jcr4S02838.70, Jcr4S02843.80, Jcr4S02849.80,
Jcr4S02860.10, Jcr4S02877.60, Jcr4S02887.40, Jcr4S02898.10, Jcr4S02965.40, Jcr4S03043.80, Jcr4S03132.30, Jcr4S03140.50, Jcr4S03146.140, Jcr4S03202.20, Jcr4S03227.10, Jcr4S03275.10, Jcr4S03318.20, Jcr4S03347.10, Jcr4S03384.50, Jcr4S03399.20, Jcr4S03449.50, Jcr4S03514.20, Jcr4S03538.10, Jcr4S03546.10, Jcr4S03582.30, Jcr4S03585.50, Jcr4S03590.10, Jcr4S03600.60, Jcr4S03643.10,
Jcr4S03651.10, Jcr4S03665.40, Jcr4S03694.10, Jcr4S03756.20, Jcr4S03762.40, Jcr4S03762.50, Jcr4S03780.10, Jcr4S03780.20, Jcr4S03850.10, Jcr4S03870.20, Jcr4S03902.40, Jcr4S03924.10, Jcr4S03935.10, Jcr4S03944.50, Jcr4S04103.20, Jcr4S04118.10, Jcr4S04136.30, Jcr4S04161.10, Jcr4S04296.40, Jcr4S04432.40, Jcr4S04434.10, Jcr4S04457.20, Jcr4S04461.40, Jcr4S04463.30, Jcr4S04467.10,
Jcr4S04523.60, Jcr4S04563.10, Jcr4S04611.20, Jcr4S04611.50, Jcr4S04648.30, Jcr4S04659.10, Jcr4S04677.10, Jcr4S04684.10, Jcr4S04706.30, Jcr4S04725.10, Jcr4S04735.40, Jcr4S04749.10, Jcr4S04779.40, Jcr4S04785.20, Jcr4S04913.10, Jcr4S04913.20, Jcr4S04975.20, Jcr4S04977.20, Jcr4S05003.60, Jcr4S05019.10, Jcr4S05051.10, Jcr4S05074.20, Jcr4S05075.50, Jcr4S05091.30, Jcr4S05093.20,
Jcr4S05132.10, Jcr4S05213.10, Jcr4S05223.20, Jcr4S05357.20, Jcr4S05401.20, Jcr4S05465.30, Jcr4S05501.30, Jcr4S05501.40, Jcr4S05517.50, Jcr4S05521.10, Jcr4S05532.20, Jcr4S05553.20, Jcr4S05579.20, Jcr4S05612.50, Jcr4S05759.30, Jcr4S05851.20, Jcr4S05910.20, Jcr4S05922.30, Jcr4S05922.50, Jcr4S05945.20, Jcr4S06055.20, Jcr4S06130.20, Jcr4S06144.40, Jcr4S06192.30, Jcr4S06220.10,
Jcr4S06238.10, Jcr4S06267.10, Jcr4S06271.60, Jcr4S06278.20, Jcr4S06290.20, Jcr4S06308.40, Jcr4S06309.50, Jcr4S06311.20, Jcr4S06344.20, Jcr4S06378.40, Jcr4S06386.10, Jcr4S06534.10, Jcr4S06557.20, Jcr4S06592.40, Jcr4S06596.20, Jcr4S06613.30, Jcr4S06632.60, Jcr4S06666.10, Jcr4S06690.40, Jcr4S06695.50, Jcr4S06706.20, Jcr4S06763.20, Jcr4S06794.10, Jcr4S06804.20, Jcr4S06826.20,
Jcr4S06898.50, Jcr4S06915.20, Jcr4S06933.10, Jcr4S07015.30, Jcr4S07020.10, Jcr4S07077.20, Jcr4S07091.30, Jcr4S07141.20, Jcr4S07157.50, Jcr4S07298.10, Jcr4S07468.10, Jcr4S07583.10, Jcr4S07616.20, Jcr4S07652.10, Jcr4S07708.10, Jcr4S07753.10, Jcr4S07882.10, Jcr4S07905.10, Jcr4S07921.20, Jcr4S08014.20, Jcr4S08031.10, Jcr4S08083.10, Jcr4S08087.10, Jcr4S08110.50, Jcr4S08218.10,
Jcr4S08220.40, Jcr4S08230.10, Jcr4S08266.20, Jcr4S08266.60, Jcr4S08328.10, Jcr4S08331.40, Jcr4S08333.10, Jcr4S08368.10, Jcr4S08400.10, Jcr4S08431.20, Jcr4S08487.10, Jcr4S08534.10, Jcr4S08641.20, Jcr4S08679.10, Jcr4S08790.10, Jcr4S08931.10, Jcr4S09044.20, Jcr4S09155.10, Jcr4S09159.10, Jcr4S09279.20, Jcr4S09315.20, Jcr4S09369.10, Jcr4S09377.30, Jcr4S09438.20, Jcr4S09480.20,
Jcr4S09542.20, Jcr4S09543.30, Jcr4S09562.10, Jcr4S09586.10, Jcr4S09601.10, Jcr4S09668.10, Jcr4S09738.10, Jcr4S09752.30, Jcr4S09754.30, Jcr4S09756.40, Jcr4S09782.30, Jcr4S09787.30, Jcr4S09792.20, Jcr4S09803.20, Jcr4S09804.20, Jcr4S09804.30, Jcr4S09855.20, Jcr4S09865.30, Jcr4S10209.10, Jcr4S10218.20, Jcr4S10446.10, Jcr4S10620.10, Jcr4S10652.40, Jcr4S10658.10, Jcr4S10725.10,
Jcr4S10757.10, Jcr4S10831.20, Jcr4S10996.10, Jcr4S11013.20, Jcr4S11035.30, Jcr4S11035.40, Jcr4S11058.20, Jcr4S11091.20, Jcr4S11533.30, Jcr4S11545.10, Jcr4S11545.20, Jcr4S11630.10, Jcr4S11646.10, Jcr4S11651.10, Jcr4S11771.20, Jcr4S11781.10, Jcr4S11838.20, Jcr4S12077.10, Jcr4S12099.10, Jcr4S12101.10, Jcr4S12127.10, Jcr4S12184.10, Jcr4S12234.10, Jcr4S12348.10, Jcr4S12457.10,
Jcr4S12478.20, Jcr4S12517.20, Jcr4S12616.20, Jcr4S12641.10, Jcr4S12681.10, Jcr4S12756.10, Jcr4S12756.20, Jcr4S12843.10, Jcr4S12938.10, Jcr4S12959.30, Jcr4S12974.40, Jcr4S12980.20, Jcr4S13015.10, Jcr4S13053.50, Jcr4S13063.10, Jcr4S13065.10, Jcr4S13084.10, Jcr4S13102.10, Jcr4S13141.10, Jcr4S13166.10, Jcr4S13205.20, Jcr4S13212.40, Jcr4S13234.10, Jcr4S13286.20, Jcr4S13343.10,
Jcr4S13343.20, Jcr4S13348.10, Jcr4S13376.20, Jcr4S13407.20, Jcr4S13460.10, Jcr4S13464.10, Jcr4S13630.10, Jcr4S13643.10, Jcr4S13655.10, Jcr4S13677.10, Jcr4S13693.20, Jcr4S13759.10, Jcr4S13764.60, Jcr4S13815.60, Jcr4S13824.10, Jcr4S13883.10, Jcr4S13893.10, Jcr4S14114.20, Jcr4S14196.30, Jcr4S14272.10, Jcr4S14316.10, Jcr4S14407.10, Jcr4S14444.10, Jcr4S14473.10, Jcr4S14533.10,
Jcr4S14582.20, Jcr4S15085.10, Jcr4S15222.10, Jcr4S15291.20, Jcr4S15309.10, Jcr4S15354.20, Jcr4S15391.10, Jcr4S15425.20, Jcr4S15453.10, Jcr4S15466.10, Jcr4S15651.30, Jcr4S15670.10, Jcr4S15707.20, Jcr4S15709.10, Jcr4S15771.10, Jcr4S15813.10, Jcr4S15813.20, Jcr4S15867.10, Jcr4S15904.10, Jcr4S15907.30, Jcr4S15920.10, Jcr4S15920.40, Jcr4S15945.30, Jcr4S15951.10, Jcr4S15991.10,
Jcr4S16001.10, Jcr4S16028.30, Jcr4S16045.10, Jcr4S16059.30, Jcr4S16089.40, Jcr4S16191.10, Jcr4S16278.10, Jcr4S16327.10, Jcr4S16349.10, Jcr4S16387.10, Jcr4S16427.10, Jcr4S16458.10, Jcr4S16491.20, Jcr4S16536.10, Jcr4S16581.10, Jcr4S16593.10, Jcr4S16620.20, Jcr4S16621.10, Jcr4S16623.20, Jcr4S16669.30, Jcr4S16687.40, Jcr4S16697.10, Jcr4S16728.20, Jcr4S16930.10, Jcr4S16939.10,
Jcr4S16952.30, Jcr4S16997.10, Jcr4S17436.20, Jcr4S17456.10, Jcr4S17530.30, Jcr4S17534.10, Jcr4S17612.10, Jcr4S17766.10, Jcr4S18360.10, Jcr4S18488.10, Jcr4S18726.10, Jcr4S18741.10, Jcr4S18753.10, Jcr4S18838.10, Jcr4S19082.10, Jcr4S19185.10, Jcr4S19358.10, Jcr4S19520.10, Jcr4S19632.10, Jcr4S19637.10, Jcr4S19649.30, Jcr4S19712.10, Jcr4S19712.20, Jcr4S19726.10, Jcr4S19763.10,
Jcr4S19794.30, Jcr4S19954.10, Jcr4S19981.10, Jcr4S20002.10, Jcr4S20044.10, Jcr4S20056.20, Jcr4S20078.20, Jcr4S20149.10, Jcr4S20278.30, Jcr4S20329.10, Jcr4S20330.10, Jcr4S20382.20, Jcr4S20412.10, Jcr4S20463.10, Jcr4S20511.10, Jcr4S20611.10, Jcr4S20649.10, Jcr4S20667.10, Jcr4S20726.10, Jcr4S20755.10, Jcr4S20925.10, Jcr4S21053.20, Jcr4S21070.10, Jcr4S21169.10, Jcr4S21270.10,
Jcr4S21300.10, Jcr4S21333.10, Jcr4S21379.10, Jcr4S21386.10, Jcr4S21388.30, Jcr4S21485.30, Jcr4S21485.40, Jcr4S21493.50, Jcr4S21607.30, Jcr4S21631.40, Jcr4S22220.10, Jcr4S22737.20, Jcr4S23510.10, Jcr4S24031.10, Jcr4S24072.10, Jcr4S24406.10, Jcr4S24459.20, Jcr4S24678.10, Jcr4S24830.10, Jcr4S24833.10, Jcr4S24922.10, Jcr4S25030.10, Jcr4S25119.10, Jcr4S25367.20, Jcr4S25521.10,
Jcr4S25615.10, Jcr4S25768.10, Jcr4S25964.40, Jcr4S26001.20, Jcr4S26046.10, Jcr4S26090.30, Jcr4S26107.10, Jcr4S26138.10, Jcr4S26239.30, Jcr4S26247.20, Jcr4S26500.10, Jcr4S26512.10, Jcr4S26513.10, Jcr4S26522.10, Jcr4S26637.10, Jcr4S26648.20, Jcr4S26655.10, Jcr4S26666.10, Jcr4S26685.20, Jcr4S26685.30, Jcr4S26731.10, Jcr4S26745.10, Jcr4S26775.10, Jcr4S26776.10, Jcr4S26789.10,
Jcr4S26862.10, Jcr4S26865.30, Jcr4S26894.10, Jcr4S26968.30, Jcr4S26995.10, Jcr4S27022.10, Jcr4S27093.10, Jcr4S27133.10, Jcr4S27141.20, Jcr4S27141.30, Jcr4S27189.10, Jcr4S27233.20, Jcr4S27355.10, Jcr4S27456.20, Jcr4S27463.20, Jcr4S27550.20, Jcr4S27665.10, Jcr4S27906.10, Jcr4S27925.10, Jcr4S27955.10, Jcr4S28106.20, Jcr4S28123.10, Jcr4S28186.10, Jcr4S28242.10, Jcr4S28242.20,
Jcr4S28277.10, Jcr4S28299.20, Jcr4S28320.20, Jcr4S28320.30, Jcr4S28332.50, Jcr4S28363.10, Jcr4S28387.10, Jcr4S28389.30, Jcr4S28440.40, Jcr4S28541.10, Jcr4S28571.10, Jcr4S28607.10, Jcr4S28626.10, Jcr4U28881.50, Jcr4U28885.10, Jcr4U28890.10, Jcr4U28896.10, Jcr4U28909.10, Jcr4U28914.50, Jcr4U28926.20, Jcr4U28971.10, Jcr4U29017.20, Jcr4U29018.10, Jcr4U29024.30, Jcr4U29038.30,
Jcr4U29054.10, Jcr4U29059.10, Jcr4U29078.10, Jcr4U29175.20, Jcr4U29212.10, Jcr4U29222.20, Jcr4U29238.10, Jcr4U29246.10, Jcr4U29271.10, Jcr4U29315.20, Jcr4U29380.10, Jcr4U29391.30, Jcr4U29427.20, Jcr4U29438.10, Jcr4U29459.10, Jcr4U29480.10, Jcr4U29539.10, Jcr4U29612.10, Jcr4U29742.10, Jcr4U29838.20, Jcr4U30253.10, Jcr4U30291.10, Jcr4U30308.10, Jcr4U30366.10, Jcr4U30450.20,
Jcr4U30465.10, Jcr4U30680.10, Jcr4U30838.10, Jcr4U30866.10, Jcr4U30883.10, Jcr4U31089.10, Jcr4U31089.20, Jcr4U31135.20, Jcr4U31147.10, Jcr4U31186.10, Jcr4U31200.10, Jcr4U31238.10, Jcr4U31267.10, Jcr4U31267.20, Jcr4U31288.20, Jcr4U31372.10, Jcr4U31380.10, Jcr4U31486.30, Jcr4U31623.10, Jcr4U31644.10, Jcr4U31650.10, Jcr4U31650.20, Jcr4U31739.10, Jcr4U31813.10, Jcr4U31818.20,
Jcr4U31892.10, Jcr4U31916.10, Jcr4U31938.10, Jcr4U31957.10, Jcr4U32107.10, Jcr4U32387.10, Jcr4U32465.10, Jcr4U32515.10, Jcr4U32679.10, Jcr4U32723.10, Jcr4U32832.20, Jcr4U32929.10, Jcr4U33119.10, Jcr4U33210.10, Jcr4U33288.10, Jcr4U33372.20, Jcr4U33388.10, Jcr4U33438.10, Jcr4U34069.10, Jcr4U34117.10, Jcr4U34675.10, Jcr4U34886.10, Jcr4U35211.10, Jcr4U36858.10, Jcr4U38003.10

Regulon: Jcr4S01770.70 targets
